AGORA2 Fusicatenibacter saccharivorans ERR1022437: Tyrosine metabolism
Organism: Fusicatenibacter saccharivorans ERR1022437
3 reactions and 4 genes.

reaction | equation | compartment | EC | gene rule | PMID
PPND: prephenate dehydrogenase | NAD+ + Prephenate -> 3-(4-hydroxyphenyl)pyruvate + CO2 + NADH | cytosol | 1.3.1.12 | ERR1022437.contigs.RAST.CDS.2379 | -
TYRTA: Tyrosine Transaminase | 2-Oxoglutarate + L-tyrosine <-> 3-(4-hydroxyphenyl)pyruvate + L-glutamate | cytosol | 2.6.1.1, 2.6.1.5, 2.6.1.57, 2.6.1.9 | (ERR1022437.contigs.RAST.CDS.3485 or ERR1022437.contigs.RAST.CDS.3223) or ERR1022437.contigs.RAST.CDS.3485 or (unknown gene and ERR1022437.contigs.RAST.CDS.1463) | -
PPND2: PrephenateNADP+ oxidoreductase(decarboxylating) | NADP+ + Prephenate -> 3-(4-hydroxyphenyl)pyruvate + CO2 + NADPH | cytosol | 1.3.1.13 | ERR1022437.contigs.RAST.CDS.2379 | -